Organism: Ureibacillus endophyticus. Proteins placed by automatic annotation (unreviewed entries).

Sub-pathway: 1-deoxy-D-xylulose 5-phosphate from D-glyceraldehyde 3-phosphate and pyruvate
Step 1 of 1: 1-deoxy-D-xylulose-5-phosphate synthase (EC 2.2.1.7). Genes: dxs (D8M03_11090, A0A494Z0E0)
  D-glyceraldehyde 3-phosphate + pyruvate + H(+) = 1-deoxy-D-xylulose 5-phosphate + CO2 [RHEA:12605]

Pathway: 1-deoxy-D-xylulose 5-phosphate biosynthesis (metabolic intermediate biosynthesis) in Ureibacillus endophyticus.
